A KEGG organism pathway
Organism: Acaryochloris marina (Prokaryotes > Bacteria > Cyanobacteriota > Acaryochloris)
Genes are placed on KEGG's reference pathway by orthology. The organism may not use every step.

[Genes]
- AM1_4011: HlyD family secretion protein [K11003]
- AM1_A0281: HlyD family secretion protein [K11003]
- AM1_3183: HlyD family secretion protein [K11003]
- AM1_A0282: toxin secretion ABC transporter ATP-binding protein, putative [K11004]
- AM1_4009: ABC transporter [K11004]
- AM1_3182: Type I secretion system ABC transporter, ATPase protein [K11004]
- secD (AM1_0085): protein-export membrane protein SecD, putative [K03072]
- secD (AM1_0695): protein-export membrane protein SecD [K03072]
- secF (AM1_0694): protein-export membrane protein SecF [K03074]
- AM1_2863: conserved domain protein [K03073]
- secG (AM1_1642): preprotein translocase, SecG subunit [K03075]
- secY (AM1_4714): preprotein translocase, SecY subunit [K03076]
- oxaA (AM1_3092): inner membrane protein OxaA, putative [K03217]
- secA (AM1_1087): preprotein translocase, SecA subunit [K03070; EC 7.4.2.8]
- AM1_3787: signal recognition particle GTPase [K03110]
- ffh (AM1_4137): signal recognition particle protein [K03106; EC 3.6.5.4]
- AM1_4425: conserved hypothetical protein [K03116]
- AM1_5513: twin-arginine translocation protein TatA/E family [K03116]
- tatC (AM1_4452): Sec-independent protein translocase TatC [K03118]
- AM1_C0382: hypothetical protein [K03205; EC 7.4.2.8]

This pathway is Bacterial secretion system - Acaryochloris marina.
KEGG pathway amr03070
Class: Environmental Information Processing > Membrane transport
